Nitrate reduction (assimilation) in Acinetobacter lanii

Class: Nitrogen metabolism. Proteins placed by automatic annotation (unreviewed entries).

Other members. Genes: nirB (G8D99_08325, A0A6G8S4E1)
